Lipoteichoic acid biosynthesis in Listeria booriae

Class: Cell wall biogenesis. Proteins placed by automatic annotation (unreviewed entries).

Member: D-alanine--[D-alanyl-carrier protein] ligase (EC 6.2.1.54). Genes: dltA (EP57_00820, A0A099WIN5)
  holo-[D-alanyl-carrier protein] + D-alanine + ATP = D-alanyl-[D-alanyl-carrier protein] + AMP + diphosphate [RHEA:55132]
Other members. Genes: dltC (EP57_00810, A0A099WFN4), EP57_00805 (A0A099WJ43), EP57_00815 (A0A099WK69)
